Guanine degradation in Sulfitobacter donghicola DSW-25 = KCTC 12864 = JCM 14565

Class: Purine metabolism. Proteins placed by automatic annotation (unreviewed entries).

Sub-pathway: xanthine from guanine
Step 1 of 1: guanine deaminase (EC 3.5.4.3). Genes: DSW25_06685 (A0A073IHR9)
  guanine + H2O + H(+) = xanthine + NH4(+) [RHEA:14665]
